L-methionine biosynthesis via de novo pathway in Photorhabdus aegyptia

Class: Amino-acid biosynthesis. Proteins placed by automatic annotation (unreviewed entries).

Sub-pathway: L-homoserine from L-aspartate
Step 1 of 3: aspartate kinase (EC 2.7.2.4). Genes: BA1DRAFT_01866 (A0A022PJB8)
  L-aspartate + ATP = 4-phospho-L-aspartate + ADP [RHEA:23776]
Step 1 of 3: aspartate kinase (EC 2.7.2.4); homoserine dehydrogenase (EC 1.1.1.3). Genes: BA1DRAFT_02817 (A0A022PJD7), BA1DRAFT_01237 (A0A022PJD9)
  L-aspartate + ATP = 4-phospho-L-aspartate + ADP [RHEA:23776]
  L-homoserine + NAD(+) = L-aspartate 4-semialdehyde + NADH + H(+) [RHEA:15757]
  L-homoserine + NADP(+) = L-aspartate 4-semialdehyde + NADPH + H(+) [RHEA:15761]
Step 2 of 3: aspartate-semialdehyde dehydrogenase (EC 1.2.1.11). Genes: asd (BA1DRAFT_03952, A0A022PCY1)
  L-aspartate 4-semialdehyde + phosphate + NADP(+) = 4-phospho-L-aspartate + NADPH + H(+) [RHEA:24284]

Sub-pathway: L-methionine from L-homocysteine (MetE route)
Step 1 of 1: 5-methyltetrahydropteroyltriglutamate--homocysteine S-methyltransferase (EC 2.1.1.14). Genes: metE (BA1DRAFT_01951, A0A022PKN6)
  5-methyltetrahydropteroyltri-L-glutamate + L-homocysteine = tetrahydropteroyltri-L-glutamate + L-methionine [RHEA:21196]

Sub-pathway: O-succinyl-L-homoserine from L-homoserine
Step 1 of 1: homoserine O-succinyltransferase (EC 2.3.1.46). Genes: metAS (BA1DRAFT_01885, A0A022PKY3)
  L-homoserine + succinyl-CoA = O-succinyl-L-homoserine + CoA [RHEA:22008]
